A KEGG organism pathway
Organism: Candidatus Planktophila dulcis (Prokaryotes > Bacteria > Actinomycetota > Planktophila)
The steps and any description are KEGG's general ones. This genome's genes are matched to them by orthology.

Reaction sequence 1:
(1) L-Aspartate => 4-Phospho-L-aspartate. ATP + L-Aspartate <=> ADP + 4-Phospho-L-aspartate (R00480, EC 2.7.2.4). Catalysed by aspartate kinase: A1s21155_06475.
(2) 4-Phospho-L-aspartate => L-Aspartate 4-semialdehyde. L-Aspartate 4-semialdehyde + Orthophosphate + NADP+ <=> 4-Phospho-L-aspartate + NADPH + H+ (R02291, EC 1.2.1.11). Catalysed by aspartate-semialdehyde dehydrogenase: A1s21155_06470.
(3) L-Aspartate 4-semialdehyde <=> L-Homoserine. L-Homoserine + NAD+ <=> L-Aspartate 4-semialdehyde + NADH + H+ (R01773, EC 1.1.1.3). Catalysed by homoserine dehydrogenase: A1s21155_01195. Alternatively: L-Homoserine + NADP+ <=> L-Aspartate 4-semialdehyde + NADPH + H+ (R01775, EC 1.1.1.3). Catalysed by homoserine dehydrogenase: A1s21155_01195.
(4) L-Homoserine => O-Phospho-L-homoserine. ATP + L-Homoserine <=> ADP + O-Phospho-L-homoserine (R01771, EC 2.7.1.39). Catalysed by homoserine kinase: A1s21155_01205.
(5) O-Phospho-L-homoserine => L-Threonine. O-Phospho-L-homoserine + H2O <=> L-Threonine + Orthophosphate (R01466, EC 4.2.3.1). Catalysed by threonine synthase: A1s21155_01200.

Reaction sequence 2:
(1) 3-Phospho-D-glycerate <=> 3-Phosphonooxypyruvate. 3-Phospho-D-glycerate + NAD+ <=> 3-Phosphonooxypyruvate + NADH + H+ (R01513, EC 1.1.1.95). Catalysed by D-3-phosphoglycerate dehydrogenase / 2-oxoglutarate reductase: A1s21155_04640.
(2) 3-Phosphonooxypyruvate <=> O-Phospho-L-serine. O-Phospho-L-serine + 2-Oxoglutarate <=> 3-Phosphonooxypyruvate + L-Glutamate (R04173, EC 2.6.1.52). Catalysed by phosphoserine aminotransferase: A1s21155_00490.
(3) O-Phospho-L-serine => L-Serine. O-Phospho-L-serine + H2O <=> L-Serine + Orthophosphate (R00582, EC 3.1.3.3). Catalysed by phosphoserine phosphatase: A1s21155_03495.

Reaction sequence 3:
(1) Glycine + Lipoylprotein <=> [Protein]-S8-aminomethyldihydrolipoyllysine + CO2 (R03425, EC 1.4.4.2). Catalysed by glycine cleavage system P protein (glycine dehydrogenase): A1s21155_03350.
(2) [Protein]-S8-aminomethyldihydrolipoyllysine + Tetrahydrofolate <=> Dihydrolipoylprotein + 5,10-Methylenetetrahydrofolate + Ammonia (R04125, EC 2.1.2.10). Catalysed by glycine cleavage system T protein (aminomethyltransferase): A1s21155_03980.
(3) Dihydrolipoylprotein => Lipoylprotein. Dihydrolipoylprotein + NAD+ <=> Lipoylprotein + NADH + H+ (R03815, EC 1.8.1.4). Catalysed by dihydrolipoyl dehydrogenase: A1s21155_03990.
(4) From the substrate of step 2: Glycine + Tetrahydrofolate => Ammonia + 5,10-Methylenetetrahydrofolate. Glycine + Tetrahydrofolate + NAD+ <=> 5,10-Methylenetetrahydrofolate + Ammonia + CO2 + NADH + H+ (R01221, EC 1.4.1.27). Catalysed by glycine cleavage system P protein (glycine dehydrogenase): A1s21155_03350; dihydrolipoyl dehydrogenase: A1s21155_03990; glycine cleavage system T protein (aminomethyltransferase): A1s21155_03980; glycine cleavage system H protein: A1s21155_03325.

Further reactions:
  Glycine <=> L-Serine. 5,10-Methylenetetrahydrofolate + Glycine + H2O <=> Tetrahydrofolate + L-Serine (R00945, EC 2.1.2.1). Catalysed by glycine hydroxymethyltransferase: A1s21155_01235, A1s21155_04890.
  Betaine aldehyde => Betaine. Betaine aldehyde + NAD+ + H2O <=> Betaine + NADH + 2 H+ (R02565, EC 1.2.1.8). Catalysed by betaine-aldehyde dehydrogenase: A1s21155_04570.
  Betaine aldehyde => Betaine. Betaine aldehyde + NADP+ + H2O <=> Betaine + NADPH + 2 H+ (R02566, EC 1.2.1.8). Catalysed by betaine-aldehyde dehydrogenase: A1s21155_04570.
  L-Threonine <=> Glycine. L-Threonine <=> Glycine + Acetaldehyde (R00751, EC 4.1.2.48). Catalysed by threonine aldolase: A1s21155_02620.
  Glycine <=> L-Allothreonine. L-Allothreonine <=> Glycine + Acetaldehyde (R06171, EC 4.1.2.48). Catalysed by threonine aldolase: A1s21155_02620.
  L-Serine => L-Tryptophan. L-Serine + Indoleglycerol phosphate <=> L-Tryptophan + D-Glyceraldehyde 3-phosphate + H2O (R02722, EC 4.2.1.20). Catalysed by tryptophan synthase alpha chain: A1s21155_02925; tryptophan synthase beta chain: A1s21155_02920.
  D-Glycerate => 2-Phospho-D-glycerate. D-Glycerate + ATP <=> 2-Phospho-D-glycerate + ADP (R08572, EC 2.7.1.165). Catalysed by glycerate 2-kinase: A1s21155_02155.
  2-Phospho-D-glycerate <=> 3-Phospho-D-glycerate (R01518, EC 5.4.2.11). Catalysed by 2,3-bisphosphoglycerate-dependent phosphoglycerate mutase: A1s21155_00390.

The pathway described above: Glycine, serine and threonine metabolism - Candidatus Planktophila dulcis
KEGG pathway plak00260
Class: Metabolism > Amino acid metabolism

Modules complete in this genome:
  Serine biosynthesis, glycerate-3P => serine (M00020)
  Threonine biosynthesis, aspartate => homoserine => threonine (M00018)
  Glycine cleavage system (M00621)
